One subsystem of AGORA2 Klebsiella aerogenes G7, a genome-scale metabolic model of Klebsiella aerogenes G7, version 2.01: 11 reactions and 9 genes.
Reactions are grouped by the subsystem they have in other AGORA2 strains.

1. N-acetyl-L,L-diaminopimelate deacetylase, EC 3.5.1.47
   H2O + N6-Acetyl-LL-2,6-diaminoheptanedioate ⇌ LL-2,6-Diaminoheptanedioate + Acetate  (cytoplasm)
   Genes: Klebsiella_aerogenes_G7__.RAST.CDS.2954
   MetaNetX MNXR6536

2. diaminopimelate epimerase, EC 5.1.1.7
   LL-2,6-Diaminoheptanedioate ⇌ meso-2,6-Diaminoheptanedioate  (cytoplasm)
   Genes: Klebsiella_aerogenes_G7__.RAST.CDS.3917
   MetaNetX MNXR1432

3. diaminopimelate decarboxylase, EC 4.1.1.20
   meso-2,6-Diaminoheptanedioate + H+ → CO2 + L-lysine  (cytoplasm)
   Genes: Klebsiella_aerogenes_G7__.RAST.CDS.4957
   MetaNetX MNXR1430

4. Lysine 2,3-aminomutase (EC 5.4.3.2)
   L-lysine ⇌ (3S)-3,6-Diaminohexanoate  (cytoplasm)
   Genes: Klebsiella_aerogenes_G7__.RAST.CDS.3614
   MetaNetX MNXR3345

5. lysine decarboxylase, EC 4.1.1.18
   H+ + L-lysine → 1,5-Diaminopentane + CO2  (cytoplasm)
   Genes: Klebsiella_aerogenes_G7__.RAST.CDS.2760 or Klebsiella_aerogenes_G7__.RAST.CDS.3054
   MetaNetX MNXR3346

6. dihydrodipicolinate synthase, EC 4.3.3.7
   L-Aspartate 4-semialdehyde + Pyruvate → 2,3-Dihydrodipicolinate + 2 H2O + H+  (cytoplasm)
   MetaNetX MNXR1557

7. Dihydrodipicolinate reductase (NADPH), reversible, EC 1.3.1.26
   2,3-Dihydrodipicolinate + H+ + NADPH ⇌ NADP+ + 2,3,4,5-Tetrahydrodipicolinate  (cytoplasm)

8. tetrahydrodipicolinate succinylase, EC 2.3.1.117
   H2O + Succinyl-CoA + 2,3,4,5-Tetrahydrodipicolinate → CoA + N-Succinyl-2-L-amino-6-oxoheptanedioate  (cytoplasm)
   Genes: Klebsiella_aerogenes_G7__.RAST.CDS.3076
   MetaNetX MNXR5036

9. succinyldiaminopimelate transaminase, EC 2.6.1.17
   2-Oxoglutarate + N-Succinyl-LL-2,6-diaminoheptanedioate ⇌ L-glutamate + N-Succinyl-2-L-amino-6-oxoheptanedioate  (cytoplasm)
   Genes: Klebsiella_aerogenes_G7__.RAST.CDS.4396
   MetaNetX MNXR32377

10. L-2-Amino-6-oxopimelate conversion to 2,3,4,5-Tetrahydrodipicolinate (spontaneous)
   L-2-Amino-6-oxopimelate → H2O + H+ + 2,3,4,5-Tetrahydrodipicolinate  (cytoplasm)
   MetaNetX MNXR15641

11. succinyl-diaminopimelate desuccinylase, EC 3.5.1.18
   H2O + N-Succinyl-LL-2,6-diaminoheptanedioate → LL-2,6-Diaminoheptanedioate + Succinate  (cytoplasm)
   Genes: Klebsiella_aerogenes_G7__.RAST.CDS.50
   MetaNetX MNXR4792

Genes: Klebsiella_aerogenes_G7__.RAST.CDS.2954, Klebsiella_aerogenes_G7__.RAST.CDS.4957, Klebsiella_aerogenes_G7__.RAST.CDS.3917, Klebsiella_aerogenes_G7__.RAST.CDS.3614, Klebsiella_aerogenes_G7__.RAST.CDS.2760, Klebsiella_aerogenes_G7__.RAST.CDS.3054, Klebsiella_aerogenes_G7__.RAST.CDS.50, Klebsiella_aerogenes_G7__.RAST.CDS.4396, Klebsiella_aerogenes_G7__.RAST.CDS.3076

Subsystem: Lysine metabolism